# Protein translocation > chloroplast > inner envelope TIC translocation system

Organism: Micromonas commoda
Source: MapMan bin assignment (PLAZA 5.0)

Protein translocation > chloroplast > inner envelope TIC translocation system > TIC-20 complex (2):
MCO15G063, MCO10G209

Protein translocation > chloroplast > inner envelope TIC translocation system > translocation channel (Tic110) (1):
- MCO16G620

Protein translocation > chloroplast > inner envelope TIC translocation system > co-chaperone (Tic40) (1):
MCO11G221

Protein translocation > chloroplast > inner envelope TIC translocation system > AAA-ATPase motor complex (2):
- MCO09G285
- MCO04G023

Protein translocation > chloroplast > inner envelope TIC translocation system > TOC-TIC interconnecting protein (Tic236) (1):
MCO11G459

Identifier: 23.1.3
Parent bin: Protein translocation > chloroplast
Child terms with annotated genes: Protein translocation > chloroplast > inner envelope TIC translocation system > TIC-20 complex (2); Protein translocation > chloroplast > inner envelope TIC translocation system > translocation channel (Tic110) (1); Protein translocation > chloroplast > inner envelope TIC translocation system > co-chaperone (Tic40) (1); Protein translocation > chloroplast > inner envelope TIC translocation system > AAA-ATPase motor complex (2); Protein translocation > chloroplast > inner envelope TIC translocation system > TOC-TIC interconnecting protein (Tic236) (1)
